Cell wall organisation > cutin and suberin > alkyl-hydrocinnamate biosynthesis
Zostera marina, MapMan bin assignment (PLAZA 5.0)

Identifier: 21.9.2
Parent bin: Cell wall organisation > cutin and suberin
Child terms with annotated genes: Cell wall organisation > cutin and suberin > alkyl-hydrocinnamate biosynthesis > feruroyl-coenzyme A transferase (2)

Cell wall organisation > cutin and suberin > alkyl-hydrocinnamate biosynthesis > feruroyl-coenzyme A transferase (2):
Zosma02g03750, Zosma05g09600
